A KEGG organism pathway
Organism: Brevundimonas pondensis (Prokaryotes > Bacteria > Alphaproteobacteria > Brevundimonas)
Derived from the reference map by orthology, which does not show that the pathway is active here.

Reactions:
Glutarate => Glutaryl-CoA. Glutarate + Succinyl-CoA <=> Glutaryl-CoA + Succinate (R13035, EC 2.8.3.-). Catalysed by glutaryl-CoA transferase: IFE19_17230.
Glutaryl-CoA => Crotonoyl-CoA. Glutaryl-CoA + Electron-transferring flavoprotein <=> Crotonoyl-CoA + Reduced electron-transferring flavoprotein + CO2 (R02488, EC 1.3.8.6). Catalysed by glutaryl-CoA dehydrogenase: IFE19_17245.
Crotonoyl-CoA => (S)-3-Hydroxybutanoyl-CoA. (S)-3-Hydroxybutanoyl-CoA <=> Crotonoyl-CoA + H2O (R03026, EC 4.2.1.17). Catalysed by 3-hydroxyacyl-CoA dehydrogenase / enoyl-CoA hydratase / 3-hydroxybutyryl-CoA epimerase: IFE19_00375.
(S)-3-Hydroxybutanoyl-CoA <=> Acetoacetyl-CoA. (S)-3-Hydroxybutanoyl-CoA + NAD+ <=> Acetoacetyl-CoA + NADH + H+ (R01975, EC 1.1.1.35). Catalysed by 3-hydroxyacyl-CoA dehydrogenase / enoyl-CoA hydratase / 3-hydroxybutyryl-CoA epimerase: IFE19_00375.
Acetoacetyl-CoA => Acetyl-CoA. 2 Acetyl-CoA <=> CoA + Acetoacetyl-CoA (R00238, EC 2.3.1.9). Catalysed by acetyl-CoA C-acetyltransferase: IFE19_00380, IFE19_04210, IFE19_04245, IFE19_08560, IFE19_11460, IFE19_14430.
[Dihydrolipoyllysine-residue succinyltransferase] S-glutaryldihydrolipoyllysine => Glutaryl-CoA. Glutaryl-CoA + Enzyme N6-(dihydrolipoyl)lysine <=> CoA + [Dihydrolipoyllysine-residue succinyltransferase] S-glutaryldihydrolipoyllysine (R02571, EC 2.3.1.61). Catalysed by 2-oxoglutarate dehydrogenase E2 component (dihydrolipoamide succinyltransferase): odhB (IFE19_17220).
Enzyme N6-(dihydrolipoyl)lysine => Enzyme N6-(lipoyl)lysine. Enzyme N6-(dihydrolipoyl)lysine + NAD+ <=> Enzyme N6-(lipoyl)lysine + NADH + H+ (R07618, EC 1.8.1.4). Catalysed by dihydrolipoyl dehydrogenase: lpdA (IFE19_00555), lpdA (IFE19_00780), lpdA (IFE19_08275).
D-Lysine <=> 6-Amino-2-oxohexanoate. D-Lysine + 2-Oxo acid <=> 6-Amino-2-oxohexanoate + D-Amino acid (R02851, EC 2.6.1.21). Catalysed by D-alanine transaminase: IFE19_08150.
4-Trimethylammoniobutanal => 4-Trimethylammoniobutanoate. 4-Trimethylammoniobutanal + NAD+ + H2O <=> 4-Trimethylammoniobutanoate + NADH + H+ (R03283, EC 1.2.1.3). Catalysed by aldehyde dehydrogenase (NAD+): IFE19_04740.

The pathway described above: Lysine degradation - Brevundimonas pondensis
KEGG pathway bpon00310
Class: Metabolism > Amino acid metabolism
